# Methane metabolism - Sphingomonas taxi
KEGG pathway stax00680
Organism: Sphingomonas taxi (Prokaryotes > Bacteria > Alphaproteobacteria > Sphingomonas)
The steps and any description are KEGG's general ones. This genome's genes are matched to them by orthology.
Class: Metabolism > Energy metabolism

Methane is metabolized principally by methanotrophs and methanogens in the global carbon cycle. Methanotrophs consume methane as the only source of carbon, while methanogens produce methane as a metabolic byproduct. Methylotrophs, which are microorganisms that can obtain energy for growth by oxidizing one-carbon compounds, such as methanol and methane, are situated between methanotrophs and methanogens. Methanogens can obtain energy for growth by converting a limited number of substrates to methane under anaerobic conditions. Three types of methanogenic pathways are known: CO2 to methane, methanol to methane, and acetate to methane. Methanogens use 2-mercaptoethanesulfonate (CoM; coenzyme M) as the terminal methyl carrier in methanogenesis and have four enzymes for CoM biosynthesis. Coenzyme B-Coenzyme M heterodisulfide reductase (Hdr), requiring for the final reaction steps of methanogenic pathway, is divided into two types: cytoplasmic HdrABC in most methanogens and membrane-bound HdrED in Methanosarcina species. In methanotrophs and methyltrophs methane is oxidized to form formaldehyde, which is at the diverging point for further oxidation to CO2 for energy source and assimilation for biosynthesis. There are three pathways that convert formaldehyde to C2 or C3 compounds: serine pathway, ribulose monophosphate pathway, and xylulose monophosphate pathway. The first two pathways are found in prokaryotes and the third is found in yeast. As a special case of methylotrophs, various amines can be used as carbon sources in trimethylamine metabolism.

Serine biosynthesis, glycerate-3P => serine (module M00020, complete in this genome)
Step 1: 3-Phospho-D-glycerate => 3-Phosphonooxypyruvate. 3-Phospho-D-glycerate + NAD+ <=> 3-Phosphonooxypyruvate + NADH + H+ (R01513, EC 1.1.1.95). Catalysed by D-3-phosphoglycerate dehydrogenase / 2-oxoglutarate reductase: MC45_10425.
Step 2: 3-Phosphonooxypyruvate => O-Phospho-L-serine. O-Phospho-L-serine + 2-Oxoglutarate <=> 3-Phosphonooxypyruvate + L-Glutamate (R04173, EC 2.6.1.52). Catalysed by phosphoserine aminotransferase: MC45_10430.
Step 3: O-Phospho-L-serine => L-Serine. O-Phospho-L-serine + H2O <=> L-Serine + Orthophosphate (R00582, EC 3.1.3.3). Catalysed by phosphoserine phosphatase: MC45_08620.

Further reactions
  Glycine => L-Serine. 5,10-Methylenetetrahydrofolate + Glycine + H2O <=> Tetrahydrofolate + L-Serine (R00945, EC 2.1.2.1). Catalysed by glycine hydroxymethyltransferase: glyA (MC45_12805).
  2-Phospho-D-glycerate <=> Phosphoenolpyruvate. 2-Phospho-D-glycerate <=> Phosphoenolpyruvate + H2O (R00658, EC 4.2.1.11). Catalysed by enolase 1/2/3: eno (MC45_06200).
  Phosphoenolpyruvate => Oxaloacetate. Orthophosphate + Oxaloacetate <=> H2O + Phosphoenolpyruvate + CO2 (R00345, EC 4.1.1.31). Catalysed by phosphoenolpyruvate carboxylase: MC45_13940.
  Oxaloacetate => (S)-Malate. (S)-Malate + NAD+ <=> Oxaloacetate + NADH + H+ (R00342, EC 1.1.1.37). Catalysed by malate dehydrogenase: MC45_03530.
  Acetate <=> Acetyl phosphate. ATP + Acetate <=> ADP + Acetyl phosphate (R00315, EC 2.7.2.1). Catalysed by acetate kinase: MC45_00095.
  Acetate <=> Acetyl-CoA. ATP + Acetate + CoA <=> AMP + Diphosphate + Acetyl-CoA (R00235, EC 6.2.1.1). Catalysed by acetyl-CoA synthetase: MC45_03135, MC45_04570.
  (2R)-3-Sulfolactate => 3-Sulfopyruvate. (2R)-3-Sulfolactate + NAD+ <=> 3-Sulfopyruvate + NADH + H+ (R07136, EC 1.1.1.37). Catalysed by malate dehydrogenase: MC45_03530.
  Glycerone phosphate <=> D-Fructose 1,6-bisphosphate. D-Fructose 1,6-bisphosphate <=> Glycerone phosphate + D-Glyceraldehyde 3-phosphate (R01068, EC 4.1.2.13). Catalysed by fructose-bisphosphate aldolase, class I: MC45_05085.
  D-Fructose 1,6-bisphosphate => D-Fructose 6-phosphate. D-Fructose 1,6-bisphosphate + H2O <=> D-Fructose 6-phosphate + Orthophosphate (R00762, EC 3.1.3.11). Catalysed by fructose-1,6-bisphosphatase II / sedoheptulose-1,7-bisphosphatase: glpX (MC45_06950).
  L-Serine => 5,10-Methylenetetrahydromethanopterin. L-Serine + 5,6,7,8-Tetrahydromethanopterin <=> 5,10-Methylenetetrahydromethanopterin + Glycine + H2O (R09099, EC 2.1.2.1). Catalysed by glycine hydroxymethyltransferase: glyA.
  2-Phospho-D-glycerate <=> 3-Phospho-D-glycerate (R01518, EC 5.4.2.11). Catalysed by 2,3-bisphosphoglycerate-dependent phosphoglycerate mutase: gpmA (MC45_14020).
  S-(Hydroxymethyl)glutathione => S-Formylglutathione. S-(Hydroxymethyl)glutathione + NAD+ <=> S-Formylglutathione + NADH + H+ (R06983, EC 1.1.1.284). Catalysed by S-(hydroxymethyl)glutathione dehydrogenase / alcohol dehydrogenase: MC45_05200, MC45_06590.
  S-Formylglutathione => Formate. S-Formylglutathione + H2O <=> Formate + Glutathione (R00527, EC 3.1.2.12). Catalysed by S-formylglutathione hydrolase: MC45_06600.

Compounds on the reference map, across all species
CO2; Pyruvate; Acetyl-CoA; Acetate; Oxaloacetate; Glycine; Glyoxylate; Formate; L-Serine; Formaldehyde; Phosphoenolpyruvate; L-Tyrosine; D-Fructose 6-phosphate; Tetrahydrofolate; Glycerone phosphate; D-Glyceraldehyde 3-phosphate; Methanol; 5,10-Methylenetetrahydrofolate; (S)-Malate; Hydroxypyruvate; Glycerone; 3-Phospho-D-glycerate; D-Ribulose 5-phosphate; Methylamine; Acetyl phosphate; D-Xylulose 5-phosphate; CO; D-Glycerate; 2-Oxoadipate; D-Fructose 1,6-bisphosphate; Tyramine; Dimethylamine; Trimethylamine; Sulfoacetaldehyde; 2-Phospho-D-glycerate; Methanofuran; Coenzyme F420; Formylmethanofuran; O-Phospho-L-serine; S-Formylglutathione; N-Methyl-L-glutamate; Reduced coenzyme F420; Trimethylamine N-oxide; 5,6,7,8-Tetrahydromethanopterin; 5-Formyl-5,6,7,8-tetrahydromethanopterin; Methane; 3-Phosphonooxypyruvate; Coenzyme M; 2-(Methylthio)ethanesulfonate; 5,10-Methenyltetrahydromethanopterin; L-Malyl-CoA; 5,10-Methylenetetrahydromethanopterin; 5-Methyl-5,6,7,8-tetrahydromethanopterin; Coenzyme B; 5-Amino-6-(1-D-ribitylamino)uracil; Coenzyme M 7-mercaptoheptanoylthreonine-phosphate heterodisulfide; 3-Sulfopyruvate; D-arabino-Hex-3-ulose 6-phosphate; (2R)-O-Phospho-3-sulfolactate; (2R)-3-Sulfolactate; S-(Hydroxymethyl)glutathione; (R)-(Homo)2-citrate; 2-Oxopimelate; 2-Oxosuberate; 7-Oxoheptanoic acid; 7-Mercaptoheptanoic acid; 7-Mercaptoheptanoylthreonine; (-)-threo-Iso(homo)2-citrate; (R)-(Homo)3-citrate; (-)-threo-Iso(homo)3-citrate; 5-Methyl-H4SPT; Tetrahydrosarcinapterin; Coenzyme F420-3; Coenzyme F420-1; Coenzyme F420-0; 7,8-Didemethyl-8-hydroxy-5-deazariboflavin; (2S)-Lactyl-2-diphospho-5'-guanosine; (2S)-2-Phospholactate; cis-(Homo)2-aconitate; cis-(Homo)3-aconitate; gamma-Glutamyltyramine; (5-Formylfuran-3-yl)methyl phosphate; [5-(Aminomethyl)furan-3-yl]methyl phosphate; [5-(Aminomethyl)furan-3-yl]methyl diphosphate; (4-{4-[2-(gamma-L-Glutamylamino)ethyl]phenoxymethyl}furan-2-yl)methanamine; 5-Amino-5-(4-hydroxybenzyl)-6-(D-ribitylimino)-5,6-dihydrouracil; Dehydro coenzyme F420-0; Enolpyruvoyl-2-diphospho-5'-guanosine

Modules complete in this genome
  Serine biosynthesis, glycerate-3P => serine (M00020)

Related pathways
  Glycolysis / Gluconeogenesis; Pentose phosphate pathway; Glycine, serine and threonine metabolism; Lysine biosynthesis; Glyoxylate and dicarboxylate metabolism; Other carbon fixation pathways; Riboflavin metabolism; Folate biosynthesis; Nitrogen metabolism; Sulfur metabolism
